Organism: Theobroma cacao
Source: PlantRegMap
Method: promoter scan with the factor's binding motif, no further support

Genes with the motif in their promoter (152):
Thecc1EG000186 Thecc1EG000221 Thecc1EG000740 Thecc1EG000754 Thecc1EG000794 Thecc1EG001371 Thecc1EG001550 Thecc1EG001804 Thecc1EG002492 Thecc1EG002509 Thecc1EG002512 Thecc1EG002708 Thecc1EG004316 Thecc1EG004388 Thecc1EG004706 Thecc1EG004744 Thecc1EG004820 Thecc1EG005016 Thecc1EG005116 Thecc1EG005619 Thecc1EG006321 Thecc1EG006759 Thecc1EG006968 Thecc1EG007007 Thecc1EG007118
Thecc1EG007158 Thecc1EG007234 Thecc1EG007273 Thecc1EG007419 Thecc1EG007472 Thecc1EG008375 Thecc1EG008377 Thecc1EG008611 Thecc1EG009037 Thecc1EG011009 Thecc1EG011112 Thecc1EG011272 Thecc1EG011455 Thecc1EG011698 Thecc1EG012325 Thecc1EG012701 Thecc1EG012767 Thecc1EG014403 Thecc1EG014557 Thecc1EG014597 Thecc1EG014601 Thecc1EG014615 Thecc1EG015164 Thecc1EG015749 Thecc1EG015934
Thecc1EG016050 Thecc1EG016149 Thecc1EG016233 Thecc1EG016499 Thecc1EG016723 Thecc1EG016747 Thecc1EG016929 Thecc1EG017152 Thecc1EG018184 Thecc1EG018384 Thecc1EG019033 Thecc1EG019120 Thecc1EG019552 Thecc1EG019684 Thecc1EG019702 Thecc1EG019740 Thecc1EG020129 Thecc1EG020328 Thecc1EG020360 Thecc1EG020528 Thecc1EG020685 Thecc1EG021034 Thecc1EG021091 Thecc1EG021480 Thecc1EG021646
Thecc1EG021716 Thecc1EG021786 Thecc1EG021845 Thecc1EG021873 Thecc1EG022111 Thecc1EG022172 Thecc1EG022554 Thecc1EG022650 Thecc1EG023196 Thecc1EG024760 Thecc1EG024837 Thecc1EG025137 Thecc1EG025147 Thecc1EG025207 Thecc1EG025216 Thecc1EG025366 Thecc1EG025397 Thecc1EG025813 Thecc1EG025920 Thecc1EG025933 Thecc1EG026036 Thecc1EG026555 Thecc1EG026633 Thecc1EG026903 Thecc1EG027195
Thecc1EG027304 Thecc1EG027747 Thecc1EG027788 Thecc1EG027906 Thecc1EG028072 Thecc1EG028129 Thecc1EG028189 Thecc1EG028436 Thecc1EG028779 Thecc1EG028878 Thecc1EG029513 Thecc1EG029670 Thecc1EG029874 Thecc1EG030046 Thecc1EG030539 Thecc1EG030632 Thecc1EG031702 Thecc1EG034047 Thecc1EG034370 Thecc1EG034539 Thecc1EG034649 Thecc1EG034926 Thecc1EG035640 Thecc1EG035981 Thecc1EG036210
Thecc1EG036338 Thecc1EG036842 Thecc1EG037370 Thecc1EG037463 Thecc1EG037468 Thecc1EG037582 Thecc1EG037726 Thecc1EG037820 Thecc1EG038373 Thecc1EG038577 Thecc1EG038600 Thecc1EG039657 Thecc1EG039931 Thecc1EG040857 Thecc1EG041293 Thecc1EG041560 Thecc1EG041746 Thecc1EG042196 Thecc1EG042461 Thecc1EG042790 Thecc1EG042792 Thecc1EG043175 Thecc1EG043363 Thecc1EG045292 Thecc1EG045491
Thecc1EG046213 Thecc1EG047053

Regulon: Thecc1EG012087 targets
